A KEGG organism pathway
Organism: Squalius cephalus (European chub)
Derived from the reference map by orthology, which does not show that the pathway is active here.
Only part of this genome's gene assignments is listed here.

## Reactions
cis-4-Hydroxy-D-proline => 1-Pyrroline-4-hydroxy-2-carboxylate. cis-4-Hydroxy-D-proline + Oxygen <=> 1-Pyrroline-4-hydroxy-2-carboxylate + Hydrogen peroxide (R04221, EC 1.4.3.3). Catalysed by D-amino-acid oxidase: LOC307159642 (307159642), dao.3 (307159644).
D-Ornithine => 5-Amino-2-oxopentanoic acid. D-Ornithine + H2O + Oxygen <=> 5-Amino-2-oxopentanoic acid + Ammonia + Hydrogen peroxide (R02457, EC 1.4.3.3). Catalysed by D-amino-acid oxidase: LOC307159642, dao.3.
D-Arginine => 5-Guanidino-2-oxopentanoate. D-Arginine + H2O + Oxygen <=> 5-Guanidino-2-oxopentanoate + Ammonia + Hydrogen peroxide (R02923, EC 1.4.3.3). Catalysed by D-amino-acid oxidase: LOC307159642, dao.3.
D-Glutamate => 5-Oxo-D-proline. D-Glutamate <=> 5-Oxo-D-proline + H2O (R01583, EC 4.2.1.48). Catalysed by D-glutamate cyclase: dglucy (307148122).
D-Serine <=> Pyruvate. D-Serine <=> Pyruvate + Ammonia (R00221, EC 4.3.1.18). Catalysed by D-serine ammonia-lyase: LOC307150679 (307150679).
D-Proline => 1-Pyrroline-2-carboxylate. D-Proline + Oxygen <=> 1-Pyrroline-2-carboxylate + Hydrogen peroxide (R02894, EC 1.4.3.3). Catalysed by D-amino-acid oxidase: LOC307159642, dao.3.

The pathway described above: D-Amino acid metabolism - Squalius cephalus (European chub)
KEGG pathway scep00470
Class: Metabolism > Metabolism of other amino acids
